Regulon: OMERI03G02020 targets
Species: Oryza meridionalis
Database: PlantRegMap
Method: promoter scan with the factor's binding motif, no further support

Genes with the motif in their promoter (177):
LIP1 NCRNA_1065 NCRNA_1230 NCRNA_1366 NCRNA_195 NCRNA_321 NCRNA_527 NCRNA_828 OMERI01G02910 OMERI01G03250 OMERI01G06250 OMERI01G06610 OMERI01G07040 OMERI01G09220 OMERI01G09750 OMERI01G09820 OMERI01G10190 OMERI01G10980 OMERI01G12410 OMERI01G13190 OMERI01G13980 OMERI01G14000 OMERI01G15140 OMERI01G18840 OMERI01G19330
OMERI01G20650 OMERI01G21360 OMERI01G28340 OMERI01G28440 OMERI01G29550 OMERI01G30490 OMERI01G32480 OMERI01G35410 OMERI01G36840 OMERI01G36900 OMERI01G37510 OMERI01G39630 OMERI01G39890 OMERI01G41280 OMERI02G00880 OMERI02G01230 OMERI02G01660 OMERI02G08830 OMERI02G11530 OMERI02G13190 OMERI02G15450 OMERI02G16100 OMERI02G16180 OMERI02G17160 OMERI02G20450
OMERI02G21980 OMERI02G24880 OMERI02G27100 OMERI02G29070 OMERI02G29670 OMERI02G35030 OMERI02G35870 OMERI03G00180 OMERI03G01280 OMERI03G01660 OMERI03G01710 OMERI03G01890 OMERI03G03780 OMERI03G04730 OMERI03G07220 OMERI03G08620 OMERI03G12950 OMERI03G15640 OMERI03G15830 OMERI03G16900 OMERI03G17820 OMERI03G17980 OMERI03G23640 OMERI03G23650 OMERI03G25670
OMERI03G26180 OMERI03G27210 OMERI03G29140 OMERI03G30230 OMERI03G30240 OMERI03G30390 OMERI03G32440 OMERI03G34620 OMERI04G00270 OMERI04G01240 OMERI04G03900 OMERI04G05630 OMERI04G07500 OMERI04G10940 OMERI04G11960 OMERI04G12660 OMERI04G13750 OMERI04G14900 OMERI04G18130 OMERI04G20500 OMERI04G20560 OMERI04G20580 OMERI04G22740 OMERI05G02140 OMERI05G03160
OMERI05G06280 OMERI05G16380 OMERI05G17010 OMERI05G19570 OMERI05G19610 OMERI05G22200 OMERI05G22800 OMERI05G22810 OMERI06G02120 OMERI06G03030 OMERI06G03480 OMERI06G03740 OMERI06G04200 OMERI06G04210 OMERI06G04760 OMERI06G07890 OMERI06G08130 OMERI06G11820 OMERI06G18290 OMERI06G19030 OMERI06G19210 OMERI06G20360 OMERI06G25800 OMERI06G26860 OMERI07G01000
OMERI07G02980 OMERI07G04920 OMERI07G08290 OMERI07G09020 OMERI07G10400 OMERI07G10950 OMERI07G16510 OMERI07G18440 OMERI08G01720 OMERI08G02720 OMERI08G03640 OMERI08G03830 OMERI08G05300 OMERI08G06360 OMERI08G08110 OMERI08G09230 OMERI08G13060 OMERI08G13880 OMERI08G14730 OMERI08G15090 OMERI08G17050 OMERI08G18720 OMERI09G03270 OMERI09G05000 OMERI09G05240
OMERI09G06540 OMERI09G07070 OMERI09G07390 OMERI09G11950 OMERI10G03290 OMERI10G03710 OMERI10G03940 OMERI10G08070 OMERI10G09640 OMERI11G03370 OMERI11G04150 OMERI11G09660 OMERI11G15150 OMERI11G15480 OMERI11G15700 OMERI11G17390 OMERI11G18760 OMERI12G01230 OMERI12G02860 OMERI12G09290 OMERI12G13870 OMERI12G14210 OMERI12G14520 TRNA_232 TRNA_347
TRNA_473 TRNA_90
